A KEGG organism pathway
Organism: Leptotrichia buccalis (Prokaryotes > Bacteria > Fusobacteriota > Leptotrichia)
Projected from a reference pathway through KEGG orthologs, so not all of it need apply to this organism.

Reactions
* Glycerone phosphate => D-Glyceraldehyde 3-phosphate. D-Glyceraldehyde 3-phosphate <=> Glycerone phosphate (R01015, EC 5.3.1.1). Catalysed by triosephosphate isomerase (TIM): Lebu_1803.
* scyllo-Inositol <=> 2,4,6/3,5-Pentahydroxycyclohexanone. scyllo-Inositol + NADP+ <=> 2,4,6/3,5-Pentahydroxycyclohexanone + NADPH + H+ (R09954, EC 1.1.1.-). Catalysed by scyllo-inositol 2-dehydrogenase (NADP+): Lebu_1620.

The pathway described above: Inositol phosphate metabolism - Leptotrichia buccalis
KEGG pathway lba00562
Class: Metabolism > Carbohydrate metabolism
